CTP biosynthesis via de novo pathway in Furculomyces boomerangus

Class: Pyrimidine metabolism. Proteins placed by automatic annotation (unreviewed entries).

Sub-pathway: CTP from UDP
Step 2 of 2: CTP synthase (glutamine hydrolyzing) (EC 6.3.4.2). Genes: BB559_001712 (A0A2T9Y5U8)
  UTP + L-glutamine + ATP + H2O = CTP + L-glutamate + ADP + phosphate + 2 H(+) [RHEA:26426]
